One subsystem of EMBL GEMs Spiroplasma mirum ATCC 29335 SMCA, a genome-scale metabolic model of Spiroplasma mirum ATCC 29335 SMCA: 11 reactions.
The model file names no subsystems; reactions are grouped by the subsystem or pathway that their identifiers have in BiGG, VMH, KEGG or MetaCyc, so a group may be only a fragment of its pathway.

1. Acetyl-CoA acyltransferase (hexadecanoyl-CoA), (r)
   3-Oxooctadecanoyl-CoA + Coenzyme A <=> Acetyl-CoA + Palmitoyl-CoA (n-C16:0CoA)  (cytosol)

2. Acetyl-CoA C-acyltransferase (tetradecanoyl-CoA) (r), EC 2.3.1.9
   Acetyl-CoA + Tetradecanoyl-CoA (n-C14:0CoA) <=> 3-Oxohexadecanoyl-CoA + Coenzyme A  (cytosol)

3. 3-hydroxyacyl-CoA dehydrogenase (3-oxohexadecanoyl-CoA), EC 1.1.1.35
   3-Oxohexadecanoyl-CoA + H+ + Nicotinamide adenine dinucleotide - reduced <=> (S)-3-Hydroxyhexadecanoyl-CoA + Nicotinamide adenine dinucleotide  (cytosol)

4. 3-hydroxyacyl-CoA dehydratase (3-hydroxyhexadecanoyl-CoA), EC 4.2.1.74
   (S)-3-Hydroxyhexadecanoyl-CoA <=> H2O + Trans-Hexadec-2-enoyl-CoA  (cytosol)

5. 3-cis-2-trans-enoyl-CoA isomerase, EC 5.3.3.8
   Hexadecenoyl-CoA (n-C16:1CoA) <=> Trans-Hexadec-2-enoyl-CoA  (cytosol)

6. Acetyl-CoA carboxylase, EC 6.4.1.2
   Acetyl-CoA + ATP + Bicarbonate => ADP + H+ + Malonyl-CoA + Phosphate  (cytosol)

7. Malonyl-CoA-ACP transacylase, EC 2.3.1.86
   Acyl carrier protein + Malonyl-CoA <=> Coenzyme A + Malonyl-[acyl-carrier protein]  (cytosol)

8. Acyl-CoA dehydrogenase (octadecanoyl-CoA)
   Flavin adenine dinucleotide oxidized + Stearoyl-CoA (n-C18:0CoA) <=> Flavin adenine dinucleotide reduced + Trans-Octadec-2-enoyl-CoA  (cytosol)

9. 3-cis-2-trans-enoyl-CoA isomerase, EC 5.3.3.8
   Octadecenoyl-CoA (n-C18:1CoA) <=> Trans-Octadec-2-enoyl-CoA  (cytosol)

10. 3-hydroxyacyl-CoA dehydratase (3-hydroxyoctadecanoyl-CoA), EC 4.2.1.134
   (S)-3-Hydroxyoctadecanoyl-CoA <=> H2O + Trans-Octadec-2-enoyl-CoA  (cytosol)

11. 3-hydroxyacyl-CoA dehydrogenase (3-oxooctadecanoyl-CoA), peroxisomal, EC 1.1.1.35
   3-Oxooctadecanoyl-CoA + H+ + Nicotinamide adenine dinucleotide - reduced <=> (S)-3-Hydroxyoctadecanoyl-CoA + Nicotinamide adenine dinucleotide  (cytosol)

Subsystem: Membrane Lipid Metabolism